Organism: Komagataeibacter sucrofermentans. Proteins placed by automatic annotation (unreviewed entries).

Member: pyrroloquinoline-quinone synthase (EC 1.3.3.11). Genes: pqqC (CFR77_06325, A0A318QMQ3)
  6-(2-amino-2-carboxyethyl)-7,8-dioxo-1,2,3,4,7,8-hexahydroquinoline-2,4-dicarboxylate + 3 O2 = pyrroloquinoline quinone + 2 H2O2 + 2 H2O + H(+) [RHEA:10692]
Member: PqqA peptide cyclase (EC 1.21.98.4). Genes: pqqE (CFR77_06335, A0A318QQW3)
  [PQQ precursor protein] + S-adenosyl-L-methionine = E-Y cross-linked-[PQQ precursor protein] + 5'-deoxyadenosine + L-methionine + H(+) [RHEA:56836]
Other members. Genes: pqqA (CFR77_06315, A0A318QQF1), pqqD (CFR77_06330, A0A318QQP4), pqqB (CFR77_06320, A0A318QWX6)

Pathway: pyrroloquinoline quinone biosynthesis (cofactor biosynthesis) in Komagataeibacter sucrofermentans.
